Organism: Phaeovulum veldkampii DSM 11550. Proteins placed by automatic annotation (unreviewed entries).

Sub-pathway: AMP from ADP
Step 1 of 1: adenylate kinase (EC 2.7.4.3). Genes: adk (C5F46_07460, A0A2T4JJ12), adk (C5F46_06425, A0A2T4JJC4)
  AMP + ATP = 2 ADP [RHEA:12973]

Sub-pathway: AMP from adenine
Step 1 of 1: adenine phosphoribosyltransferase (EC 2.4.2.7). Genes: apt (C5F46_01425, A0A2T4JMH2)
  AMP + diphosphate = 5-phospho-alpha-D-ribose 1-diphosphate + adenine [RHEA:16609]

Pathway: AMP biosynthesis via salvage pathway (purine metabolism) in Phaeovulum veldkampii DSM 11550.
